Organism: Hahella chejuensis KCTC 2396. Proteins placed by automatic annotation (unreviewed entries).

Sub-pathway: sn-glycerol 3-phosphate from glycerol
Step 1 of 1: glycerol kinase (EC 2.7.1.30). Genes: glpK (HCH_06965, Q2S6Z4)
  glycerol + ATP = sn-glycerol 3-phosphate + ADP + H(+) [RHEA:21644]

Pathway: glycerol degradation via glycerol kinase pathway (polyol metabolism) in Hahella chejuensis KCTC 2396.
